# Teichoic acid biosynthesis - Lactobacillus amylolyticus
KEGG pathway lamy00552
Organism: Lactobacillus amylolyticus (Prokaryotes > Bacteria > Bacilli > Lactobacillus)
Genes are placed on KEGG's reference pathway by orthology. The organism may not use every step.
Class: Metabolism > Glycan biosynthesis and metabolism

Teichoic acids (TAs) are a class of cell surface glycopolymers found in the cell wall of Gram-positive bacteria. They are anionic polymers consisting of glycerol phosphate (GroP) or ribitol phosphate (RboP) repeat units linked by phosphodiester bonds. There are two types of teichoic acids: wall teichoic acid (WTA), which is attached to peptidoglycan by a disaccharide linkage unit, and lipoteichoic acid (LTA), which is attached to the plasma membrane by the Glc-DAG anchor. The repat units of both WTA and LTA may further be modified by glycosyl residues and/or D-alanine esters, generating structural variations.

## Reactions
- di-trans,poly-cis-Undecaprenyl diphosphate => di-trans,poly-cis-Undecaprenyl phosphate. di-trans,poly-cis-Undecaprenyl diphosphate + H2O <=> di-trans,poly-cis-Undecaprenyl phosphate + Orthophosphate (R05627, EC 3.6.1.27). Catalysed by undecaprenyl-diphosphatase: B1745_02005.
- D-Alanine + (DAG)1 (Glc)2 (GlcNAc)1 (Gro)2 (*)1 (P)2 => (Ala)1 (DAG)1 (Glc)2 (GlcNAc)1 (Gro)2 (*)1 (P)2. ATP + D-Alanine + G13185 <=> AMP + Diphosphate + G13186 (R12812, EC 6.1.1.13). Catalysed by D-alanine--poly(phosphoribitol) ligase subunit 1: B1745_06925; membrane protein involved in D-alanine export: B1745_06920; D-alanine transfer protein: B1745_06910; D-alanine--poly(phosphoribitol) ligase subunit 2: B1745_06915.
- D-Alanine + (DAG)1 (Gal)2 (Glc)1 (Gro)2 (*)1 (P)2 => (Ala)1 (DAG)1 (Gal)2 (Glc)1 (Gro)2 (*)1 (P)2. ATP + D-Alanine + G13192 <=> AMP + Diphosphate + G13193 (R12904, EC 6.1.1.13). Catalysed by D-alanine--poly(phosphoribitol) ligase subunit 1: B1745_06925; membrane protein involved in D-alanine export: B1745_06920; D-alanine transfer protein: B1745_06910; D-alanine--poly(phosphoribitol) ligase subunit 2: B1745_06915.
- UDP-N-acetyl-D-glucosamine + di-trans,poly-cis-Undecaprenyl phosphate => N-Acetyl-alpha-D-glucosaminyl-diphospho-ditrans,octacis-undecaprenol. UDP-N-acetyl-D-glucosamine + di-trans,poly-cis-Undecaprenyl phosphate <=> N-Acetyl-alpha-D-glucosaminyl-diphospho-ditrans,octacis-undecaprenol + UMP (R12859, EC 2.7.8.33). Catalysed by UDP-GlcNAc:undecaprenyl-phosphate/decaprenyl-phosphate GlcNAc-1-phosphate transferase: B1745_04785.
- N-Acetyl-alpha-D-glucosaminyl-diphospho-ditrans,octacis-undecaprenol + UDP-N-acetyl-D-mannosamine => N-Acetyl-beta-D-mannosaminyl-(1->4)-N-acetyl-alpha-D-glucosaminyl-diphospho-ditrans,octacis-undecaprenol. UDP-N-acetyl-D-mannosamine + N-Acetyl-alpha-D-glucosaminyl-diphospho-ditrans,octacis-undecaprenol <=> N-Acetyl-beta-D-mannosaminyl-(1->4)-N-acetyl-alpha-D-glucosaminyl-diphospho-ditrans,octacis-undecaprenol + UDP (R06129, EC 2.4.1.187). Catalysed by N-acetylglucosaminyldiphosphoundecaprenol N-acetyl-beta-D-mannosaminyltransferase: B1745_05490.
- PolyGroP-WTA + UDP-D-glucose => alpha-Glycosylated WTA. n UDP-D-glucose + PolyGroP-WTA <=> n UDP + alpha-Glycosylated WTA (R12862, EC 2.4.1.52). Catalysed by poly(glycerol-phosphate) alpha-glucosyltransferase: B1745_02560.
- D-Alanine + alpha-Glycosylated WTA => (Ala)1 (Glc)1 (GlcNAc)1 (Gro)2 (ManNAc)1 (*)1 (P)2 (PP-Und)1. ATP + D-Alanine + alpha-Glycosylated WTA <=> AMP + Diphosphate + G13180 (R12863, EC 6.1.1.13). Catalysed by D-alanine--poly(phosphoribitol) ligase subunit 1: B1745_06925; membrane protein involved in D-alanine export: B1745_06920; D-alanine transfer protein: B1745_06910; D-alanine--poly(phosphoribitol) ligase subunit 2: B1745_06915.
- D-Alanine + beta-Glycosylated WTA => (Ala)1 (Glc)1 (GlcNAc)1 (Gro)1 (ManNAc)1 (Rib-ol)2 (*)1 (P)3 (PP-Und)1. ATP + D-Alanine + beta-Glycosylated WTA <=> AMP + Diphosphate + G13171 (R12867, EC 6.1.1.13). Catalysed by D-alanine--poly(phosphoribitol) ligase subunit 1: B1745_06925; membrane protein involved in D-alanine export: B1745_06920; D-alanine transfer protein: B1745_06910; D-alanine--poly(phosphoribitol) ligase subunit 2: B1745_06915.
- D-Alanine + alpha-O-GlcNAcylated WTA => (Ala)1 (GlcNAc)2 (Gro)2 (ManNAc)1 (Rib-ol)1 (*)1 (P)3 (PP-Und)1. ATP + D-Alanine + alpha-O-GlcNAcylated WTA <=> AMP + Diphosphate + G13175 (R12871, EC 6.1.1.13). Catalysed by D-alanine--poly(phosphoribitol) ligase subunit 1: B1745_06925; membrane protein involved in D-alanine export: B1745_06920; D-alanine transfer protein: B1745_06910; D-alanine--poly(phosphoribitol) ligase subunit 2: B1745_06915.
- D-Alanine + beta-O-GlcNAcylated WTA => (Ala)1 (GlcNAc)2 (Gro)2 (ManNAc)1 (Rib-ol)1 (*)1 (P)3 (PP-Und)1. ATP + D-Alanine + beta-O-GlcNAcylated WTA <=> AMP + Diphosphate + G13177 (R12873, EC 6.1.1.13). Catalysed by D-alanine--poly(phosphoribitol) ligase subunit 1: B1745_06925; membrane protein involved in D-alanine export: B1745_06920; D-alanine transfer protein: B1745_06910; D-alanine--poly(phosphoribitol) ligase subunit 2: B1745_06915.
- D-Alanine + (GlcNAc)2 (Gro)2 (ManNAc)1 (Rib-ol)1 (*)1 (P)3 (PP-Und)1 => (Ala)1 (GlcNAc)2 (Gro)2 (ManNAc)1 (Rib-ol)1 (*)1 (P)3 (PP-Und)1. ATP + D-Alanine + G13178 <=> AMP + Diphosphate + G13179 (R12875, EC 6.1.1.13). Catalysed by D-alanine--poly(phosphoribitol) ligase subunit 1: B1745_06925; membrane protein involved in D-alanine export: B1745_06920; D-alanine transfer protein: B1745_06910; D-alanine--poly(phosphoribitol) ligase subunit 2: B1745_06915.
- Phosphatidylglycerol + Glc2-DAG => GroP-Glc2DAG. Phosphatidylglycerol + Glc2-DAG <=> 1,2-Diacyl-sn-glycerol + GroP-Glc2DAG (R12900, EC 2.7.8.20). Catalysed by lipoteichoic acid synthase: B1745_05780, B1745_04335.
- Phosphatidylglycerol + GroP-Glc2DAG => Polyglycerolphosphate lipoteichoic acid. n Phosphatidylglycerol + GroP-Glc2DAG <=> n 1,2-Diacyl-sn-glycerol + Polyglycerolphosphate lipoteichoic acid (R12901). Catalysed by lipoteichoic acid synthase: B1745_05780, B1745_04335.
- UDP-D-glucose + 1,2-Diacyl-sn-glycerol => alpha-Glc-DAG. UDP-D-glucose + 1,2-Diacyl-sn-glycerol <=> UDP + alpha-Glc-DAG (R12902, EC 2.4.1.337). Catalysed by 1,2-diacylglycerol 3-alpha-glucosyltransferase: B1745_05795, B1745_07745.
- UDP-D-galactose + alpha-Glc-DAG => GalGlc-DAG. UDP-D-galactose + alpha-Glc-DAG <=> UDP + GalGlc-DAG (R12903, EC 2.4.1.-). Catalysed by 1,2-diacylglycerol-3-alpha-glucose alpha-1,2-galactosyltransferase: B1745_05790.
- Phosphatidylglycerol + GroP-Gal-Glc-DAG => Polyglycerolphosphate lipoteichoic acid. n Phosphatidylglycerol + GroP-Gal-Glc-DAG <=> n 1,2-Diacyl-sn-glycerol + Polyglycerolphosphate lipoteichoic acid (R12813). Catalysed by lipoteichoic acid synthase: B1745_05780, B1745_04335.

## Other genes on the map
- B1745_06385: transcriptional regulator [K01005; EC 2.7.8.-]
- B1745_06485: LytR family transcriptional regulator [K01005; EC 2.7.8.-]
- B1745_00875: LytR family transcriptional regulator [K01005; EC 2.7.8.-]
